Target: Mafk
Organism: Mus musculus (translated from human by orthology)
Identifier: Q61827
Protein name: Transcription factor MafK

Regulation collected from pathway and interaction resources:
1. Bach1 (Transcription regulator protein BACH1) activates Mafk [HINT, HPRD, SIGNOR; PMID 19011633, 26496610, 33961781, 8887638]
2. Hdac1 (Histone deacetylase 1) inhibits Mafk [NRF2ome; PMID 18241676]
3. Hdac3 (Histone deacetylase 3) inhibits Mafk [NRF2ome, SPIKE; PMID 18241676]
4. Hoxd12 (Homeobox protein Hox-D12) inhibits Mafk [SIGNOR; PMID 11036080]
5. Prrx1 (Paired mesoderm homeobox protein 1) inhibits Mafk [SIGNOR; PMID 11036080]
6. Foxp3 (Forkhead box protein P3) regulates transcription of Mafk [HTRIdb; PMID 20554955]
7. Transcription factors without a cited paper, each induces transcription of Mafk: Gata1, Gata4, Gata6 [TFactS]; Gata2 [PAZAR, TFactS, DoRothEA confidence D]
8. Binding partners, no direction known: Bach2 [HINT, HPRD, HuRI, IntAct; PMID 33961781, 8887638, 32296183]; Nfe2 [HINT, HPRD; PMID 8355703, 9150357]; Nfe2l2 [BioGRID, HINT, HPRD, HuRI, IntAct, Lit-BM-17, SPIKE; PMID 10747902, 32911434, 33961781, 11013233, 9150357, 21988832, 32296183, 23737527]; Nfe2l3 [BioGRID, HINT, HPRD; PMID 10037736, 33961781]